Organism: Brachypodium distachyon
Source: MapMan bin assignment (PLAZA 5.0)

Genes assigned to this bin (3):
- LOC100825191 (40S ribosomal protein S10-1)
- LOC100830752 (40S ribosomal protein S10-1)
- LOC100828552 (40S ribosomal protein S10-1)

MapMan bin: Protein biosynthesis > ribosome biogenesis > small ribosomal subunit (SSU) > SSU proteome > component RPS10
Identifier: 17.1.3.1.11
Parent bin: Protein biosynthesis > ribosome biogenesis > small ribosomal subunit (SSU) > SSU proteome
